Organism: Galdieria sulphuraria
Source: MapMan bin assignment (Mercator4 X4, Ensembl Plants 39)

Genes assigned to this bin (1):
- Gasu_43980 (rRNA biogenesis protein rrp5)

MapMan bin: Protein biosynthesis > cytosolic ribosome > small subunit (SSU) > SSU processome > RRP5 assembly factor
Identifier: 17.1.2.2.13
Parent bin: Protein biosynthesis > cytosolic ribosome > small subunit (SSU) > SSU processome
